Oxidative Phosphorylation in Pseudooceanicola atlanticus 22II s11g
Subsystem of EMBL GEMs Pseudooceanicola atlanticus 22II s11g, a genome-scale metabolic model of Pseudooceanicola atlanticus 22II s11g. It holds 20 reactions and 22 genes.
The model file names no subsystems; reactions are grouped by the subsystem or pathway that their identifiers have in BiGG, VMH, KEGG or MetaCyc, so a group may be only a fragment of its pathway.

1. Cytochrome oxidase bd (ubiquinol-8: 2 protons) (periplasm)
   2 H+ [cytosol] + 0.5 O2 [cytosol] + Ubiquinol-8 [cytosol] → H2O [cytosol] + Ubiquinone-8 [cytosol] + 2 H+ [periplasm]
   Genes: HF937_RS19795 and cydB

2. Glycerol-3-phosphate dehydrogenase (ubiquinone-8)
   Glycerol 3-phosphate + Ubiquinone-8 → Dihydroxyacetone phosphate + Ubiquinol-8  (cytosol)
   Genes: glpD

3. Glucose dehydrogenase (ubiquinone-8 as acceptor) (periplasm)
   Ubiquinone-8 [cytosol] + D-Glucose [periplasm] + H2O [periplasm] → Ubiquinol-8 [cytosol] + D-Gluconate [periplasm] + H+ [periplasm]
   Genes: HF937_RS19145

4. Hydrogenase (ubiquinone-8: 2 protons)
   2 H+ [cytosol] + H2 [cytosol] + Ubiquinone-8 [cytosol] → Ubiquinol-8 [cytosol] + 2 H+ [extracellular space]
   Genes: HF937_RS15165 and WP_043749952.1 and HF937_RS15170

5. Hydrogenase (ubiquinone-8: 2 protons) (periplasm)
   2 H+ [cytosol] + H2 [cytosol] + Ubiquinone-8 [cytosol] → Ubiquinol-8 [cytosol] + 2 H+ [periplasm]
   Genes: HF937_RS15165 and WP_043749952.1 and HF937_RS15170

6. Hydrogenase (menaquinone8: 2 protons) (periplasm)
   2 H+ [cytosol] + H2 [cytosol] + Menaquinone 8 [cytosol] → Menaquinol 8 [cytosol] + 2 H+ [periplasm]
   Genes: HF937_RS15165 and WP_043749952.1 and HF937_RS15170

7. L-Lactate dehydrogenase (ubiquinone), EC 1.1.2.3
   L-Lactate + Ubiquinone-8 → Pyruvate + Ubiquinol-8  (cytosol)
   Genes: HF937_RS05415

8. L-Lactate dehydrogenase (menaquinone), EC 1.1.2.3
   L-Lactate + Menaquinone 8 → Menaquinol 8 + Pyruvate  (cytosol)
   Genes: HF937_RS05415

9. NADPH Quinone Reductase (Ubiquinone-8)
   H+ + NADPH + Ubiquinone-8 → NADP+ + Ubiquinol-8  (cytosol)
   Genes: HF937_RS12425

10. NAD transhydrogenase, EC 1.6.1.3
   NAD+ + NADPH → NADH + NADP+  (cytosol)
   Genes: WP_043749512.1 and HF937_RS02790

11. Nitrite Reductase (NADH), EC 1.7.1.4
   5 H+ + 3 NADH + Nitrite → 2 H2O + 3 NAD+ + Ammonium  (cytosol)
   Genes: nirD and nirB

12. QRr
   H+ + NADPH + Ubiquinone → NADP+ + Ubiquinol  (cytosol)
   Genes: HF937_RS11765

13. NAD(P) transhydrogenase, EC 1.6.1.1
   NADH [cytosol] + NADP+ [cytosol] + 2 H+ [extracellular space] → 2 H+ [cytosol] + NAD+ [cytosol] + NADPH [cytosol]
   Genes: WP_043749512.1 and HF937_RS02790

14. NAD(P) transhydrogenase (periplasm), EC 1.6.1.1
   NADH [cytosol] + NADP+ [cytosol] + 2 H+ [periplasm] → 2 H+ [cytosol] + NAD+ [cytosol] + NADPH [cytosol]
   Genes: WP_043749512.1 and HF937_RS02790

15. Thioredoxin reductase (NADPH), EC 1.8.1.9
   H+ + NADPH + Oxidized thioredoxin → NADP+ + Reduced thioredoxin  (cytosol)
   Genes: trxC or trxB or WP_081979605.1 or (trxC and trxB) or (trxB and trxA)

16. CYO1a
   2 H+ [cytosol] + 2 Ferricytochrome c [cytosol] + Ubiquinol [cytosol] → 2 H+ [extracellular space] + 2 Ferrocytochrome c C42H53FeN8O6S2 [cytosol] + Ubiquinone [cytosol]

17. CYO1b
   0.5 O2 + 2 Ferrocytochrome c C42H53FeN8O6S2 → H2O + 2 Ferricytochrome c  (cytosol)
   Genes: HF937_RS05680 and HF937_RS05685 and coxB and ctaD

18. Hydrogenase (Demethylmenaquinone-8: 2 protons), EC 1.18.99.1
   2-Demethylmenaquinone 8 [cytosol] + 2 H+ [cytosol] + H2 [cytosol] → 2-Demethylmenaquinol 8 [cytosol] + 2 H+ [extracellular space]
   Genes: HF937_RS15165 and WP_043749952.1 and HF937_RS15170

19. Thiosulfate Dehydrogenase Demethylmenaquinol 8  periplasm
   2-Demethylmenaquinol 8 [cytosol] + 2 H+ [periplasm] + Thiosulfate [periplasm] → 2-Demethylmenaquinone 8 [cytosol] + 2 H+ [cytosol] + Hydrogen sulfide [periplasm] + Sulfite [periplasm]

20. Hydrogenase (Demethylmenaquinone-8: 2 protons) (periplasm), EC 1.18.99.1
   2-Demethylmenaquinone 8 [cytosol] + 2 H+ [cytosol] + H2 [cytosol] → 2-Demethylmenaquinol 8 [cytosol] + 2 H+ [periplasm]
   Genes: HF937_RS15165 and WP_043749952.1 and HF937_RS15170